RNA degradation - Demequina capsici
KEGG pathway dcp03018
Organism: Demequina capsici (Prokaryotes > Bacteria > Actinomycetota > Demequina)
The steps and any description are KEGG's general ones. This genome's genes are matched to them by orthology.
Class: Genetic Information Processing > Folding, sorting and degradation

Genes
* RN607_04545: Rne/Rng family ribonuclease [K08300; EC 3.1.26.12]
* eno (RN607_02825): (GenBank) phosphopyruvate hydratase [K01689; EC 4.2.1.11]
* RN607_08690: polyribonucleotide nucleotidyltransferase [K00962; EC 2.7.7.8]
* RN607_07060: DEAD/DEAH box helicase [K05592; EC 5.6.2.7]
* RN607_08335: RecQ family ATP-dependent DNA helicase [K03654; EC 5.6.2.4]
* rho (RN607_10610): (GenBank) transcription termination factor Rho [K03628]
* rny (RN607_08565): (GenBank) ribonuclease Y [K18682; EC 3.1.-.-]
* RN607_08610: ribonuclease J [K12574; EC 3.1.-.-]
* dnaK (RN607_12800): (GenBank) molecular chaperone DnaK [K04043]
* groL (RN607_02350): (GenBank) chaperonin GroEL [K04077; EC 5.6.1.7]
* RN607_01585: RNA degradosome polyphosphate kinase [K00937; EC 2.7.4.1]
* RN607_14030: CCA tRNA nucleotidyltransferase [K00974; EC 2.7.7.72, 3.1.3.-, 3.1.4.-]
